Type IVB secretion/DNA transfer system in Natranaerobius thermophilus JWNM-WN-LF

Genome GCF_000020005.1 (Clostridia); 1 of 7 orthologous groups present.

- DotG, Type IVB secretion/DNA transfer system protein DotG/IcmE, contains pentapeptide repeats (COG1357): NTHER_RS05370 (WP_012447519.1, 200 aa)
Not found in this genome: DotC (COG6034), DotD (COG6035), DotE (COG6036), DotF (COG6037), DotH (COG6038), DotN (COG6039)
